A KEGG organism pathway
Organism: Corynebacterium lujinxingii (Prokaryotes > Bacteria > Actinomycetota > Corynebacterium)
The steps and any description are KEGG's general ones. This genome's genes are matched to them by orthology.

[Reaction sequence 1 (genes listed for only part of it)]
1. Chorismate <=> Isochorismate (R01717, EC 5.4.4.2). Catalysed by isochorismate synthase: IAU68_05200.
2. Isochorismate => 2-Succinyl-5-enolpyruvyl-6-hydroxy-3-cyclohexene-1-carboxylate. Isochorismate + 2-Oxoglutarate <=> 2-Succinyl-5-enolpyruvyl-6-hydroxy-3-cyclohexene-1-carboxylate + CO2 (R08165, EC 2.2.1.9). Catalysed by 2-succinyl-5-enolpyruvyl-6-hydroxy-3-cyclohexene-1-carboxylate synthase: IAU68_01450.
3. 2-Succinyl-5-enolpyruvyl-6-hydroxy-3-cyclohexene-1-carboxylate => (1R,6R)-6-Hydroxy-2-succinylcyclohexa-2,4-diene-1-carboxylate. Reaction R08166. No gene is listed for this step.
4. (1R,6R)-6-Hydroxy-2-succinylcyclohexa-2,4-diene-1-carboxylate => 2-Succinylbenzoate. 2-Succinylbenzoate + H2O <=> (1R,6R)-6-Hydroxy-2-succinylcyclohexa-2,4-diene-1-carboxylate (R04031, EC 4.2.1.113). Catalysed by o-succinylbenzoate synthase: IAU68_01435.
5. 2-Succinylbenzoate => 2-Succinylbenzoyl-CoA. ATP + 2-Succinylbenzoate + CoA <=> AMP + Diphosphate + 2-Succinylbenzoyl-CoA (R04030, EC 6.2.1.26). Catalysed by o-succinylbenzoate---CoA ligase: IAU68_01420.
6. 2-Succinylbenzoyl-CoA <=> 1,4-Dihydroxy-2-naphthoyl-CoA. 2-Succinylbenzoyl-CoA <=> 1,4-Dihydroxy-2-naphthoyl-CoA + H2O (R07263, EC 4.1.3.36). Catalysed by naphthoate synthase: IAU68_01430.
7. 1,4-Dihydroxy-2-naphthoyl-CoA => 1,4-Dihydroxy-2-naphthoate. Reaction R07262. No gene is listed for this step.
8. 1,4-Dihydroxy-2-naphthoate + all-trans-Polyprenyl diphosphate => Demethylmenaquinol. all-trans-Polyprenyl diphosphate + 1,4-Dihydroxy-2-naphthoate <=> Demethylmenaquinol + Diphosphate + CO2 (R10757, EC 2.5.1.74). Catalysed by 1,4-dihydroxy-2-naphthoate polyprenyltransferase: IAU68_01325.
9. Demethylmenaquinol => Menaquinol. Demethylmenaquinol + S-Adenosyl-L-methionine <=> Menaquinol + S-Adenosyl-L-homocysteine (R09736, EC 2.1.1.163). Catalysed by demethylmenaquinone methyltransferase / 2-methoxy-6-polyprenyl-1,4-benzoquinol methylase: IAU68_01485.

[Further reactions]
- 2-Methoxy-6-all-trans-polyprenyl-1,4-benzoquinol => 5-Methoxy-2-methyl-3-(all-trans-polyprenyl)benzene-1,4-diol. S-Adenosyl-L-methionine + 2-Methoxy-6-all-trans-polyprenyl-1,4-benzoquinol <=> S-Adenosyl-L-homocysteine + 5-Methoxy-2-methyl-3-(all-trans-polyprenyl)benzene-1,4-diol (R09737, EC 2.1.1.201). Catalysed by demethylmenaquinone methyltransferase / 2-methoxy-6-polyprenyl-1,4-benzoquinol methylase: IAU68_01485.
- 2-Polyprenyl-6-methoxy-1,4-benzoquinone + S-Adenosyl-L-methionine <=> 2-Polyprenyl-3-methyl-6-methoxy-1,4-benzoquinone + S-Adenosyl-L-homocysteine (R08774). Catalysed by demethylmenaquinone methyltransferase / 2-methoxy-6-polyprenyl-1,4-benzoquinol methylase: IAU68_01485.

This pathway is Ubiquinone and other terpenoid-quinone biosynthesis - Corynebacterium lujinxingii.
KEGG pathway cluj00130
Class: Metabolism > Metabolism of cofactors and vitamins
